cokagem C.okamuranus carotenoid curated: seleno-amino acid biosynthesis (plants)
Organism: Cladosiphon okamuranus
5 reactions and 19 genes.

reaction | equation | compartment | EC | gene rule | PMID
SERINE-O-ACETTRAN-RXN: serine acetyltransferase | L-serine + acetyl-CoA -> O-acetyl-L-serine + CoA | cytosol | - | (g14102.t2) or (g14102.t1) or (g17241.t1) or (g9552.t1) or (g5520.t2) or (g5520.t1) | -
RXN-12726: cysteine synthase | O-acetyl-L-serine + hydrogen selenide -> H+ + L-selenocysteine + acetate | cytosol | - | (g9823.t1) or (g9824.t1) or (g18704.t2) or (g18704.t3) or (g18704.t1) or (g9965.t1) or (g3608.t1) | -
RXN-12728: O-phosphorylhomoserine phosphate-lyase (adding selenocysteine) | O-phospho-L-homoserine + L-selenocysteine -> phosphate + L-selenocystathionine | cytosol | - | (g13617.t1) or (g18321.t1) | -
RXN-12729: β L-selenocystathionase | L-selenocystathionine + H2O -> ammonium + pyruvate + seleno-L-homocysteine | cytosol | - | (g9389.t1) or (g9389.t2) or (g18321.t1) or (g16801.t1) | -
RXN-12730: 5-methyltetrahydropteroyltriglutamate-homocysteine S-methyltransferase | seleno-L-homocysteine + 5-methyltetrahydropteroyl tri-L-glutamate -> tetrahydropteroyl tri-L-glutamate + seleno-L-methionine | cytosol | - | g11821.t1 | -

Genes: g9823.t1, g9824.t1, g18704.t2, g18704.t3, g18704.t1, g9965.t1, g3608.t1, g13617.t1, g18321.t1, g9389.t1, g9389.t2, g16801.t1, g11821.t1, g14102.t2, g14102.t1, g17241.t1, g9552.t1, g5520.t2, g5520.t1